# Streptomycin biosynthesis - Clostridium saccharoperbutylacetonicum
KEGG pathway csr00521
Organism: Clostridium saccharoperbutylacetonicum (Prokaryotes > Bacteria > Clostridia > Clostridium)
Genes are placed on KEGG's reference pathway by orthology. The organism may not use every step.
Class: Metabolism > Biosynthesis of other secondary metabolites

dTDP-L-Rha biosynthesis, Glc-1P => dTDP-L-Rha (module M00793, complete in this genome)
1) D-Glucose 1-phosphate => dTDP-glucose. dTTP + D-Glucose 1-phosphate <=> Diphosphate + dTDP-glucose (R02328, EC 2.7.7.24). Catalysed by glucose-1-phosphate thymidylyltransferase: rmlA1 (Cspa_c12100), rmlA2 (Cspa_c19900), rmlA3 (Cspa_c25830), rmlA4 (Cspa_c54310).
2) dTDP-glucose => dTDP-4-oxo-6-deoxy-D-glucose. dTDP-glucose <=> dTDP-4-oxo-6-deoxy-D-glucose + H2O (R06513, EC 4.2.1.46). Catalysed by dTDP-glucose 4,6-dehydratase: rfbB1 (Cspa_c12130), rfbB2 (Cspa_c12330), rffG2 (Cspa_c54290).
3) dTDP-4-oxo-6-deoxy-D-glucose <=> dTDP-4-dehydro-beta-L-rhamnose (R06514, EC 5.1.3.13). Catalysed by dTDP-4-dehydrorhamnose 3,5-epimerase: rmlC1 (Cspa_c12110), rmlC2 (Cspa_c12310), rfbC (Cspa_c54300).
4) dTDP-4-dehydro-beta-L-rhamnose => dTDP-L-rhamnose. dTDP-L-rhamnose + NADP+ <=> dTDP-4-dehydro-beta-L-rhamnose + NADPH + H+ (R02777, EC 1.1.1.133). Catalysed by dTDP-4-dehydrorhamnose reductase: spsK1 (Cspa_c12120), spsK2 (Cspa_c12320), Cspa_c54270.

Further reactions
- D-Glucose 1-phosphate <=> D-Glucose 6-phosphate (R08639, EC 5.4.2.2). Catalysed by phosphoglucomutase: pgcA (Cspa_c10680).
- D-Glucose => D-Glucose 6-phosphate. ATP + D-Glucose <=> ADP + D-Glucose 6-phosphate (R00299, EC 2.7.1.2). Catalysed by glucokinase: glcK1 (Cspa_c40960), glcK2 (Cspa_c43050), glcK3 (Cspa_c52690), glcK4 (Cspa_c55570).

Modules complete in this genome
- dTDP-L-Rha biosynthesis, Glc-1P => dTDP-L-Rha (M00793)
